Protoporphyrin-IX biosynthesis in Corynebacterium vitaeruminis DSM 20294

Class: Porphyrin-containing compound metabolism. Proteins placed by automatic annotation (unreviewed entries).

Sub-pathway: 5-aminolevulinate from L-glutamyl-tRNA(Glu)
Step 1 of 2: glutamyl-tRNA reductase (EC 1.2.1.70). Genes: hemA (B843_01870, W5XXJ7)
  (S)-4-amino-5-oxopentanoate + tRNA(Glu) + NADP(+) = L-glutamyl-tRNA(Glu) + NADPH + H(+) [RHEA:12344]
Step 2 of 2: glutamate-1-semialdehyde 2,1-aminomutase (EC 5.4.3.8). Genes: hemL (B843_01920, W5XXK5)
  (S)-4-amino-5-oxopentanoate = 5-aminolevulinate [RHEA:14265]

Sub-pathway: coproporphyrinogen-III from 5-aminolevulinate
Step 1 of 4: porphobilinogen synthase (EC 4.2.1.24). Genes: B843_01885 (W5XYK2)
  2 5-aminolevulinate = porphobilinogen + 2 H2O + H(+) [RHEA:24064]
Step 4 of 4: uroporphyrinogen decarboxylase (EC 4.1.1.37). Genes: hemE (B843_01905, W5Y5J3)
  uroporphyrinogen III + 4 H(+) = coproporphyrinogen III + 4 CO2 [RHEA:19865]
